# Sulfur relay system - Pseudarthrobacter sp. NIBRBAC000502771
KEGG pathway psni04122
Organism: Pseudarthrobacter sp. NIBRBAC000502771 (Prokaryotes > Bacteria > Actinomycetota > Pseudarthrobacter)
Projected from a reference pathway through KEGG orthologs, so not all of it need apply to this organism.
Class: Genetic Information Processing > Folding, sorting and degradation

## Interactions and regulation (reference wiring, genes placed by orthology)
NIBR502771_11980 [iscS]/NIBR502771_12860 [iscS] activates NIBR502771_12485 [TST]/NIBR502771_17185 [TST].
NIBR502771_05660 [moaD]/NIBR502771_18465 [moaD] binds moeB.
NIBR502771_05660 [moaD]/NIBR502771_18465 [moaD] activates NIBR502771_18435 [MOCS2B].
NIBR502771_11980 [iscS]/NIBR502771_12860 [iscS] activates moeB.

## Genes
NIBR502771_11980: cysteine desulfurase [K04487; EC 2.8.1.7]
NIBR502771_12860: cysteine desulfurase [K04487; EC 2.8.1.7]
NIBR502771_12485: sulfurtransferase [K01011; EC 2.8.1.1, 2.8.1.2]
NIBR502771_17185: sulfurtransferase [K01011; EC 2.8.1.1, 2.8.1.2]
mnmA (NIBR502771_11985): tRNA 2-thiouridine(34) synthase MnmA [K00566; EC 2.8.1.13]
NIBR502771_18435: molybdenum cofactor biosynthesis protein MoaE [K03635; EC 2.8.1.12]
moaA (NIBR502771_18460): GTP 3',8-cyclase MoaA [K03639; EC 4.1.99.22]
NIBR502771_05660: MoaD/ThiS family protein [K03636]
NIBR502771_18465: MoaD/ThiS family protein [K03636]
moeB (NIBR502771_11765): molybdopterin-synthase adenylyltransferase MoeB [K21147; EC 2.7.7.80, 2.7.7.-, 2.8.1.11, 2.8.1.-]
moaC (NIBR502771_18445): cyclic pyranopterin monophosphate synthase MoaC [K03637; EC 4.6.1.17]
thiS (NIBR502771_11740): sulfur carrier protein ThiS [K03154]
